Organism: Streptomyces sparsogenes DSM 40356. Proteins placed by automatic annotation (unreviewed entries).

Sub-pathway: isopentenyl diphosphate from 1-deoxy-D-xylulose 5-phosphate
Step 1 of 6: 1-deoxy-D-xylulose-5-phosphate reductoisomerase (EC 1.1.1.267). Genes: dxr (SPAR_04900, A0A1R1SQR5)
  2-C-methyl-D-erythritol 4-phosphate + NADP(+) = 1-deoxy-D-xylulose 5-phosphate + NADPH + H(+) [RHEA:13717]
Step 2 of 6: 2-C-methyl-D-erythritol 4-phosphate cytidylyltransferase (EC 2.7.7.60). Genes: ispD (SPAR_42671, A0A1R1S4G8)
  2-C-methyl-D-erythritol 4-phosphate + CTP + H(+) = 4-CDP-2-C-methyl-D-erythritol + diphosphate [RHEA:13429]
Step 3 of 6: 4-(cytidine 5'-diphospho)-2-C-methyl-D-erythritol kinase (EC 2.7.1.148). Genes: ispE (SPAR_09448, A0A1R1SN52)
  4-CDP-2-C-methyl-D-erythritol + ATP = 4-CDP-2-C-methyl-D-erythritol 2-phosphate + ADP + H(+) [RHEA:18437]
Step 4 of 6: 2-C-methyl-D-erythritol 2,4-cyclodiphosphate synthase (EC 4.6.1.12). Genes: ispF (SPAR_42666, A0A1R1S4H4)
  4-CDP-2-C-methyl-D-erythritol 2-phosphate = 2-C-methyl-D-erythritol 2,4-cyclic diphosphate + CMP [RHEA:23864]
Step 5 of 6: (E)-4-hydroxy-3-methylbut-2-enyl-diphosphate synthase (flavodoxin) (EC 1.17.7.3). Genes: ispG (SPAR_04890, A0A1R1SQY3), ispG (SPAR_01289, A0A1R1SSS9)
  (2E)-4-hydroxy-3-methylbut-2-enyl diphosphate + oxidized [flavodoxin] + H2O + 2 H(+) = 2-C-methyl-D-erythritol 2,4-cyclic diphosphate + reduced [flavodoxin] [RHEA:43604]
Step 6 of 6: 4-hydroxy-3-methylbut-2-enyl diphosphate reductase (EC 1.17.7.4). Genes: ispH (SPAR_08536, A0A1R1SNM6)
  dimethylallyl diphosphate + 2 oxidized [2Fe-2S]-[ferredoxin] + H2O = (2E)-4-hydroxy-3-methylbut-2-enyl diphosphate + 2 reduced [2Fe-2S]-[ferredoxin] + 2 H(+) [RHEA:24825]
  isopentenyl diphosphate + 2 oxidized [2Fe-2S]-[ferredoxin] + H2O = (2E)-4-hydroxy-3-methylbut-2-enyl diphosphate + 2 reduced [2Fe-2S]-[ferredoxin] + 2 H(+) [RHEA:24488]

Pathway: isopentenyl diphosphate biosynthesis via DXP pathway (isoprenoid biosynthesis) in Streptomyces sparsogenes DSM 40356.
